One subsystem of EMBL GEMs Treponema pallidum subsp pallidum str Sea 81 4, a genome-scale metabolic model of Treponema pallidum subsp pallidum str Sea 81 4: 8 reactions and 6 genes.
The model file names no subsystems; reactions are grouped by the subsystem or pathway that their identifiers have in BiGG, VMH, KEGG or MetaCyc, so a group may be only a fragment of its pathway.

1. Acetate kinase, EC 2.7.2.15
   Acetate + ATP ⇌ Acetyl phosphate + ADP  (cytosol)
   Genes: WP_010881925.1

2. Phosphotransacetylase, EC 2.3.1.8
   Acetyl-CoA + Phosphate ⇌ Acetyl phosphate + CoA  (cytosol)
   Genes: WP_010881543.1

3. Alcohol dehydrogenase (ethanol), EC 1.1.1.71
   Ethanol + NAD+ ⇌ Acetaldehyde + H+ + NADH  (cytosol)

4. D-lactate dehydrogenase, EC 1.1.1.28
   D-Lactate + NAD+ ⇌ H+ + NADH + Pyruvate  (cytosol)
   Genes: WP_010881486.1

5. Pyruvate synthase
   CoA + 2 Flavodoxin semi oxidized + Pyruvate → Acetyl-CoA + CO2 + 2 Flavodoxin reduced + H+  (cytosol)
   Genes: WP_010882382.1

6. Succinyl-CoA:acetate CoA transferase, EC 2.8.3.18
   Acetate + Succinyl-CoA ⇌ Acetyl-CoA + Succinate  (cytosol)

7. Pyruvate Oxidase (2)
   H+ + H2O + 1.5 O2 + Phosphate + Pyruvate → Acetyl phosphate + CO2 + 2 Hydrogen peroxide  (cytosol)

8. Oxaloacetate decarboxylase, EC 4.1.1.3
   H+ + Oxaloacetate → CO2 + Pyruvate  (cytosol)
   Genes: WP_010881505.1 or WP_010882015.1

Genes: WP_010881925.1, WP_010881486.1, WP_010881505.1, WP_010882015.1, WP_010882382.1, WP_010881543.1

Subsystem: Pyruvate metabolism